Organism: Tenacibaculum holothuriorum. Proteins placed by automatic annotation (unreviewed entries).

Other members. Genes: lspA (WH52_02915, A0A1Y2PDS8)

Pathway: lipoprotein biosynthesis (signal peptide cleavage) (protein modification) in Tenacibaculum holothuriorum.
